Lipoic acid metabolism - Chryseobacterium chendengshani
KEGG pathway cchn00785
Organism: Chryseobacterium chendengshani (Prokaryotes > Bacteria > Bacteroidota > Chryseobacterium)
Genes are placed on KEGG's reference pathway by orthology. The organism may not use every step.
Only part of this genome's gene assignments is listed here.
Class: Metabolism > Metabolism of cofactors and vitamins

Glycine cleavage system (module M00621, partly present):
Step 1: Glycine + Lipoylprotein => [Protein]-S8-aminomethyldihydrolipoyllysine + CO2. Reaction R03425.
Step 2: [Protein]-S8-aminomethyldihydrolipoyllysine + Tetrahydrofolate <=> Dihydrolipoylprotein + 5,10-Methylenetetrahydrofolate + Ammonia (R04125, EC 2.1.2.10). Catalysed by glycine cleavage system T protein (aminomethyltransferase): gcvT (K0U91_00075).
Step 3: Dihydrolipoylprotein <=> Lipoylprotein. Dihydrolipoylprotein + NAD+ <=> Lipoylprotein + NADH + H+ (R03815, EC 1.8.1.4). Catalysed by dihydrolipoyl dehydrogenase: lpdA (K0U91_11855), lpdA (K0U91_13395).
Step 4: From the substrate of step 2: Glycine + Tetrahydrofolate => Ammonia + 5,10-Methylenetetrahydrofolate. Glycine + Tetrahydrofolate + NAD+ <=> 5,10-Methylenetetrahydrofolate + Ammonia + CO2 + NADH + H+ (R01221, EC 1.4.1.27). Catalysed by dihydrolipoyl dehydrogenase: lpdA; glycine cleavage system T protein (aminomethyltransferase): gcvT.

Further reactions:
- Enzyme N6-(dihydrolipoyl)lysine <=> Enzyme N6-(lipoyl)lysine. Enzyme N6-(dihydrolipoyl)lysine + NAD+ <=> Enzyme N6-(lipoyl)lysine + NADH + H+ (R07618, EC 1.8.1.4). Catalysed by dihydrolipoyl dehydrogenase: lpdA.
